One subsystem of EMBL GEMs Brevinema andersonii ATCC 43811, a genome-scale metabolic model of Brevinema andersonii ATCC 43811: 100 reactions and 8 genes.
The model file names no subsystems; reactions are grouped by the subsystem or pathway that their identifiers have in BiGG, VMH, KEGG or MetaCyc, so a group may be only a fragment of its pathway.

1. Acyl-(acyl carrier protein):phosphate acyltransferase (C12:0)
   Dodecanoyl-ACP (n-C12:0ACP) + H+ + Phosphate -> Acyl carrier protein + Dodecanoly-phosphate (n-C12:0)  (cytosol)
   Genes: WP_092317829.1

2. Acyl-phosphate:glycerol-3-phosphate acyltransferase (C12:0)
   Dodecanoly-phosphate (n-C12:0) + Glycerol 3-phosphate -> 1-dodecanoyl-sn-glycerol 3-phosphate + H+ + Phosphate  (cytosol)
   Genes: WP_092318349.1

3. 1-tetradecanoyl-sn-glycerol 3-phosphate O-acyltransferase (n-C12:0), EC 2.3.1.51
   1-dodecanoyl-sn-glycerol 3-phosphate + Dodecanoyl-ACP (n-C12:0ACP) -> Acyl carrier protein + 1,2-didodecanoyl-sn-glycerol 3-phosphate  (cytosol)

4. CDP-diacylglycerol synthetase (n-C12:0), EC 2.7.7.41
   CTP + H+ + 1,2-didodecanoyl-sn-glycerol 3-phosphate -> CDP-1,2-didodecanoylglycerol + Diphosphate  (cytosol)
   Genes: WP_092318758.1 or WP_092318949.1

5. Phosphatidylglycerol synthase (n-C12:0), EC 2.7.8.5
   CDP-1,2-didodecanoylglycerol + Glycerol 3-phosphate -> CMP + H+ + Phosphatidylglycerophosphate (didodecanoyl, n-C12:0)  (cytosol)
   Genes: WP_092318881.1

6. Acylphosphatase (C12:0)
   Dodecanoly-phosphate (n-C12:0) + H2O -> Dodecanoate (n-C12:0) + 2 H+ + Phosphate  (cytosol)

7. 2-acyl-glycerophospho-ethanolamine acyltransferase (n-C12:0)
   2-Acyl-sn-glycero-3-phosphoethanolamine (n-C12:0) + ATP + Dodecanoate (n-C12:0) -> AMP + Phosphatidylethanolamine (didodecanoyl, n-C12:0) + Diphosphate  (cytosol)
   Genes: WP_092319807.1

8. 2-acyl-glycerophospho-glycerol acyltransferase (n-C12:0)
   2-Acyl-sn-glycero-3-phosphoglycerol (n-C12:0) + ATP + Dodecanoate (n-C12:0) -> AMP + Phosphatidylglycerol (didodecanoyl, n-C12:0) + Diphosphate  (cytosol)
   Genes: WP_092319807.1

9. Acyl-(acyl carrier protein):phosphate acyltransferase (C14:0)
   H+ + Myristoyl-ACP (n-C14:0ACP) + Phosphate -> Acyl carrier protein + Tetradecanoyl-phosphate (n-C14:0)  (cytosol)
   Genes: WP_092317829.1

10. Acyl-phosphate:glycerol-3-phosphate acyltransferase (C14:0)
   Glycerol 3-phosphate + Tetradecanoyl-phosphate (n-C14:0) -> 1-tetradecanoyl-sn-glycerol 3-phosphate + H+ + Phosphate  (cytosol)
   Genes: WP_092318349.1

11. 1-tetradecanoyl-sn-glycerol 3-phosphate O-acyltransferase (n-C14:0), EC 2.3.1.51
   1-tetradecanoyl-sn-glycerol 3-phosphate + Myristoyl-ACP (n-C14:0ACP) -> Acyl carrier protein + 1,2-ditetradecanoyl-sn-glycerol 3-phosphate  (cytosol)

12. CDP-diacylglycerol synthetase (n-C14:0), EC 2.7.7.41
   CTP + H+ + 1,2-ditetradecanoyl-sn-glycerol 3-phosphate -> CDP-1,2-ditetradecanoylglycerol + Diphosphate  (cytosol)
   Genes: WP_092318758.1 or WP_092318949.1

13. Phosphatidylglycerol synthase (n-C14:0)
   CDP-1,2-ditetradecanoylglycerol + Glycerol 3-phosphate -> CMP + H+ + Phosphatidylglycerophosphate (ditetradecanoyl, n-C14:0)  (cytosol)
   Genes: WP_092318881.1

14. Acyl-(acyl carrier protein):phosphate acyltransferase (C14:1)
   H+ + Phosphate + Cis-tetradec-7-enoyl-[acyl-carrier protein] (n-C14:1) -> Acyl carrier protein + Tetradecanoyl-phosphate (n-C14:1)  (cytosol)
   Genes: WP_092317829.1

15. Acyl-phosphate:glycerol-3-phosphate acyltransferase (C14:1)
   Glycerol 3-phosphate + Tetradecanoyl-phosphate (n-C14:1) -> 1-tetradec-7-enoyl-sn-glycerol 3-phosphate + H+ + Phosphate  (cytosol)
   Genes: WP_092318349.1

16. 1-tetradec-7-enoyl-sn-glycerol 3-phosphate O-acyltransferase (n-C14:1), EC 2.3.1.51
   1-tetradec-7-enoyl-sn-glycerol 3-phosphate + Cis-tetradec-7-enoyl-[acyl-carrier protein] (n-C14:1) -> Acyl carrier protein + 1,2-ditetradec-7-enoyl-sn-glycerol 3-phosphate  (cytosol)

17. CDP-diacylglycerol synthetase (n-C14:1), EC 2.7.7.41
   CTP + H+ + 1,2-ditetradec-7-enoyl-sn-glycerol 3-phosphate -> CDP-1,2-ditetradec-7-enoylglycerol + Diphosphate  (cytosol)
   Genes: WP_092318949.1

18. Phosphatidylglycerol synthase (n-C14:1)
   CDP-1,2-ditetradec-7-enoylglycerol + Glycerol 3-phosphate -> CMP + H+ + Phosphatidylglycerophosphate (ditetradec-7-enoyl, n-C14:1)  (cytosol)
   Genes: WP_092318881.1

19. Acylphosphatase (C14:1)
   H2O + Tetradecanoyl-phosphate (n-C14:1) -> 2 H+ + Phosphate + Tetradecenoate (n-C14:1)  (cytosol)

20. 2-acyl-glycerophospho-ethanolamine acyltransferase (n-C14:1)
   2-Acyl-sn-glycero-3-phosphoethanolamine (n-C14:1) + ATP + Tetradecenoate (n-C14:1) -> AMP + Phosphatidylethanolamine (ditetradec-7-enoyl, n-C14:1) + Diphosphate  (cytosol)
   Genes: WP_092319807.1

21. 2-acyl-glycerophospho-glycerol acyltransferase (n-C14:1)
   2-Acyl-sn-glycero-3-phosphoglycerol (n-C14:1) + ATP + Tetradecenoate (n-C14:1) -> AMP + Phosphatidylglycerol (ditetradec-7-enoyl, n-C14:1) + Diphosphate  (cytosol)
   Genes: WP_092319807.1

22. Acyl-(acyl carrier protein):phosphate acyltransferase (C16:0)
   H+ + Palmitoyl-ACP (n-C16:0ACP) + Phosphate -> Acyl carrier protein + Hexadecanoyl-phosphate (n-C16:0)  (cytosol)
   Genes: WP_092317829.1

23. Acyl-phosphate:glycerol-3-phosphate acyltransferase (C16:0)
   Glycerol 3-phosphate + Hexadecanoyl-phosphate (n-C16:0) -> 1-hexadecanoyl-sn-glycerol 3-phosphate + H+ + Phosphate  (cytosol)
   Genes: WP_092318349.1

24. 1-hexadecanoyl-sn-glycerol 3-phosphate O-acyltransferase (n-C16:0), EC 2.3.1.51
   1-hexadecanoyl-sn-glycerol 3-phosphate + Palmitoyl-ACP (n-C16:0ACP) -> Acyl carrier protein + 1,2-dihexadecanoyl-sn-glycerol 3-phosphate  (cytosol)
   Genes: WP_092319967.1

25. CDP-diacylglycerol synthetase (n-C16:0), EC 2.7.7.41
   CTP + H+ + 1,2-dihexadecanoyl-sn-glycerol 3-phosphate -> CDP-1,2-dihexadecanoylglycerol + Diphosphate  (cytosol)
   Genes: WP_092318758.1 or WP_092318949.1

26. Phosphatidylglycerol synthase (n-C16:0), EC 2.7.8.5
   CDP-1,2-dihexadecanoylglycerol + Glycerol 3-phosphate -> CMP + H+ + Phosphatidylglycerophosphate (dihexadecanoyl, n-C16:0)  (cytosol)
   Genes: WP_092318881.1

27. Acyl-(acyl carrier protein):phosphate acyltransferase (C16:1)
   H+ + Cis-hexadec-9-enoyl-[acyl-carrier protein] (n-C16:1) + Phosphate -> Acyl carrier protein + Hexadecanoyl-phosphate (n-C16:1)  (cytosol)
   Genes: WP_092317829.1

28. Acyl-phosphate:glycerol-3-phosphate acyltransferase (C16:1)
   Glycerol 3-phosphate + Hexadecanoyl-phosphate (n-C16:1) -> 1-hexadec-9-enoyl-sn-glycerol 3-phosphate + H+ + Phosphate  (cytosol)
   Genes: WP_092318349.1

29. 1-hexadec-7-enoyl-sn-glycerol 3-phosphate O-acyltransferase (n-C16:1), EC 2.3.1.51
   1-hexadec-9-enoyl-sn-glycerol 3-phosphate + Cis-hexadec-9-enoyl-[acyl-carrier protein] (n-C16:1) -> Acyl carrier protein + 1,2-dihexadec-9-enoyl-sn-glycerol 3-phosphate  (cytosol)

30. CDP-diacylglycerol synthetase (n-C16:1), EC 2.7.7.41
   CTP + H+ + 1,2-dihexadec-9-enoyl-sn-glycerol 3-phosphate -> CDP-1,2-dihexadec-9-enoylglycerol + Diphosphate  (cytosol)
   Genes: WP_092318758.1 or WP_092318949.1

31. Phosphatidylglycerol synthase (n-C16:1), EC 2.7.8.5
   CDP-1,2-dihexadec-9-enoylglycerol + Glycerol 3-phosphate -> CMP + H+ + Phosphatidylglycerophosphate (dihexadec-9-enoyl, n-C16:1)  (cytosol)
   Genes: WP_092318881.1

32. Acyl-(acyl carrier protein):phosphate acyltransferase (C18:0)
   H+ + Octadecanoyl-ACP (n-C18:0ACP) + Phosphate -> Acyl carrier protein + Octadecanoyl-phosphate (n-C18:0)  (cytosol)
   Genes: WP_092317829.1

33. Acyl-phosphate:glycerol-3-phosphate acyltransferase (C18:0)
   Glycerol 3-phosphate + Octadecanoyl-phosphate (n-C18:0) -> 1-octadecanoyl-sn-glycerol 3-phosphate + H+ + Phosphate  (cytosol)
   Genes: WP_092318349.1

34. 1-octadecanoyl-sn-glycerol 3-phosphate O-acyltransferase (n-C18:0), EC 2.3.1.51
   1-octadecanoyl-sn-glycerol 3-phosphate + Octadecanoyl-ACP (n-C18:0ACP) -> Acyl carrier protein + 1,2-dioctadecanoyl-sn-glycerol 3-phosphate  (cytosol)

35. CDP-diacylglycerol synthetase (n-C18:0), EC 2.7.7.41
   CTP + H+ + 1,2-dioctadecanoyl-sn-glycerol 3-phosphate -> CDP-1,2-dioctadecanoylglycerol + Diphosphate  (cytosol)
   Genes: WP_092318758.1 or WP_092318949.1

36. Phosphatidylglycerol synthase (n-C18:0), EC 2.7.8.5
   CDP-1,2-dioctadecanoylglycerol + Glycerol 3-phosphate -> CMP + H+ + Phosphatidylglycerophosphate (dioctadecanoyl, n-C18:0)  (cytosol)
   Genes: WP_092318881.1

37. Acyl-(acyl carrier protein):phosphate acyltransferase (C18:1)
   H+ + Cis-octadec-11-enoyl-[acyl-carrier protein] (n-C18:1) + Phosphate -> Acyl carrier protein + Octadecanoyl-phosphate (n-C18:1)  (cytosol)
   Genes: WP_092317829.1

38. Acyl-phosphate:glycerol-3-phosphate acyltransferase (C18:1)
   Glycerol 3-phosphate + Octadecanoyl-phosphate (n-C18:1) -> 1-octadec-11-enoyl-sn-glycerol 3-phosphate + H+ + Phosphate  (cytosol)
   Genes: WP_092318349.1

39. 1-octadec-7-enoyl-sn-glycerol 3-phosphate O-acyltransferase (n-C18:1), EC 2.3.1.51
   1-octadec-11-enoyl-sn-glycerol 3-phosphate + Cis-octadec-11-enoyl-[acyl-carrier protein] (n-C18:1) -> Acyl carrier protein + 1,2-dioctadec-11-enoyl-sn-glycerol 3-phosphate  (cytosol)

40. CDP-diacylglycerol synthetase (n-C18:1), EC 2.7.7.41
   CTP + H+ + 1,2-dioctadec-11-enoyl-sn-glycerol 3-phosphate -> CDP-1,2-dioctadec-11-enoylglycerol + Diphosphate  (cytosol)
   Genes: WP_092318758.1 or WP_092318949.1

41. Phosphatidylglycerol synthase (n-C18:1), EC 2.7.8.5
   CDP-1,2-dioctadec-11-enoylglycerol + Glycerol 3-phosphate -> CMP + H+ + Phosphatidylglycerophosphate (dioctadec-11-enoyl, n-C18:1)  (cytosol)
   Genes: WP_092318881.1

42. Aldose reductase (acetol)
   Acetol + H+ + Nicotinamide adenine dinucleotide - reduced -> (R)-Propane-1,2-diol + Nicotinamide adenine dinucleotide  (cytosol)

43. Lysophospholipase L2 (2-acylglycerophosphotidate, n-C12:0), EC 3.1.1.5
   2-dodecanoyl-sn-glycerol 3-phosphate + H2O -> Dodecanoate (n-C12:0) + Glycerol 3-phosphate + 2 H+  (cytosol)

44. Glycerol-3-phosphate acyltransferase (C12:0), EC 2.3.1.15
   Dodecanoyl-ACP (n-C12:0ACP) + Glycerol 3-phosphate -> 1-dodecanoyl-sn-glycerol 3-phosphate + Acyl carrier protein  (cytosol)
   Genes: WP_092317829.1

45. Glycerol-3-phosphate acyltransferase (C14:0), EC 2.3.1.15
   Glycerol 3-phosphate + Myristoyl-ACP (n-C14:0ACP) -> 1-tetradecanoyl-sn-glycerol 3-phosphate + Acyl carrier protein  (cytosol)
   Genes: WP_092317829.1

46. Glycerol-3-phosphate acyltransferase (C16:0), EC 2.3.1.15
   Glycerol 3-phosphate + Palmitoyl-ACP (n-C16:0ACP) -> 1-hexadecanoyl-sn-glycerol 3-phosphate + Acyl carrier protein  (cytosol)
   Genes: WP_092317829.1

47. Glycerol-3-phosphate acyltransferase (C16:1), EC 2.3.1.15
   Glycerol 3-phosphate + Cis-hexadec-9-enoyl-[acyl-carrier protein] (n-C16:1) -> 1-hexadec-9-enoyl-sn-glycerol 3-phosphate + Acyl carrier protein  (cytosol)
   Genes: WP_092317829.1

48. Glycerol-3-phosphate acyltransferase (C18:0), EC 2.3.1.15
   Glycerol 3-phosphate + Octadecanoyl-ACP (n-C18:0ACP) -> 1-octadecanoyl-sn-glycerol 3-phosphate + Acyl carrier protein  (cytosol)
   Genes: WP_092317829.1

49. Glycerol-3-phosphate acyltransferase (C18:1), EC 2.3.1.15
   Glycerol 3-phosphate + Cis-octadec-11-enoyl-[acyl-carrier protein] (n-C18:1) -> 1-octadec-11-enoyl-sn-glycerol 3-phosphate + Acyl carrier protein  (cytosol)
   Genes: WP_092317829.1

50. Glycerol-3-phosphate dehydrogenase (NAD), EC 1.1.1.94
   Glycerol 3-phosphate + Nicotinamide adenine dinucleotide <-> Dihydroxyacetone phosphate + H+ + Nicotinamide adenine dinucleotide - reduced  (cytosol)
   Genes: WP_092319277.1

51. Lysophospholipase L2 (2-acylglycerophosphotidate, n-C14:0), EC 3.1.1.5
   2-tetradecanoyl-sn-glycerol 3-phosphate + H2O -> Glycerol 3-phosphate + 2 H+ + Tetradecanoate (n-C14:0)  (cytosol)

52. 2-acyl-glycerophospho-ethanolamine acyltransferase (n-C14:0)
   2-Acyl-sn-glycero-3-phosphoethanolamine (n-C14:0) + ATP + Tetradecanoate (n-C14:0) -> AMP + Phosphatidylethanolamine (ditetradecanoyl, n-C14:0) + Diphosphate  (cytosol)
   Genes: WP_092319807.1

53. 2-acyl-glycerophospho-glycerol acyltransferase (n-C14:0)
   2-Acyl-sn-glycero-3-phosphoglycerol (n-C14:0) + ATP + Tetradecanoate (n-C14:0) -> AMP + Phosphatidylglycerol (ditetradecanoyl, n-C14:0) + Diphosphate  (cytosol)
   Genes: WP_092319807.1

54. Lysophospholipase L2 (2-acylglycerophosphotidate, n-C16:0), EC 3.1.1.5
   2-hexadecanoyl-sn-glycerol 3-phosphate + H2O -> Glycerol 3-phosphate + 2 H+ + Hexadecanoate (n-C16:0)  (cytosol)

55. 2-acyl-glycerophospho-ethanolamine acyltransferase (n-C16:0), EC 2.3.1.40
   2-Acyl-sn-glycero-3-phosphoethanolamine (n-C16:0) + ATP + Hexadecanoate (n-C16:0) -> AMP + Phosphatidylethanolamine (dihexadecanoyl, n-C16:0) + Diphosphate  (cytosol)
   Genes: WP_092319807.1

56. 2-acyl-glycerophospho-glycerol acyltransferase (n-C16:0)
   2-Acyl-sn-glycero-3-phosphoglycerol (n-C16:0) + ATP + Hexadecanoate (n-C16:0) -> AMP + Phosphatidylglycerol (dihexadecanoyl, n-C16:0) + Diphosphate  (cytosol)
   Genes: WP_092319807.1

57. Lysophospholipase L2 (2-acylglycerophosphotidate, n-C16:1)
   2-hexadec-9-enoyl-sn-glycerol 3-phosphate + H2O -> Glycerol 3-phosphate + 2 H+ + Hexadecenoate (n-C16:1)  (cytosol)

58. 2-acyl-glycerophospho-ethanolamine acyltransferase (n-C16:1)
   2-Acyl-sn-glycero-3-phosphoethanolamine (n-C16:1) + ATP + Hexadecenoate (n-C16:1) -> AMP + Phosphatidylethanolamine (dihexadec-9enoyl, n-C16:1) + Diphosphate  (cytosol)
   Genes: WP_092319807.1

59. 2-acyl-glycerophospho-glycerol acyltransferase (n-C16:1)
   2-Acyl-sn-glycero-3-phosphoglycerol (n-C16:1) + ATP + Hexadecenoate (n-C16:1) -> AMP + Phosphatidylglycerol (dihexadec-9-enoyl, n-C16:1) + Diphosphate  (cytosol)
   Genes: WP_092319807.1

60. Lysophospholipase L2 (2-acylglycerophosphotidate, n-C18:0), EC 3.1.1.5
   2-octadecanoyl-sn-glycerol 3-phosphate + H2O -> Glycerol 3-phosphate + 2 H+ + Octadecanoate (n-C18:0)  (cytosol)

61. 2-acyl-glycerophospho-ethanolamine acyltransferase (n-C18:0), EC 2.3.1.40
   2-Acyl-sn-glycero-3-phosphoethanolamine (n-C18:0) + ATP + Octadecanoate (n-C18:0) -> AMP + Phosphatidylethanolamine (dioctadecanoyl, n-C18:0) + Diphosphate  (cytosol)
   Genes: WP_092319807.1

62. 2-acyl-glycerophospho-glycerol acyltransferase (n-C18:0)
   2-Acyl-sn-glycero-3-phosphoglycerol (n-C18:0) + ATP + Octadecanoate (n-C18:0) -> AMP + Phosphatidylglycerol (dioctadecanoyl, n-C18:0) + Diphosphate  (cytosol)
   Genes: WP_092319807.1

63. Lysophospholipase L2 (2-acylglycerophosphotidate, n-C18:1)
   2-octadec-11-enoyl-sn-glycerol 3-phosphate + H2O -> Glycerol 3-phosphate + 2 H+ + Octadecenoate (n-C18:1)  (cytosol)

64. 2-acyl-glycerophospho-ethanolamine acyltransferase (n-C18:1)
   2-Acyl-sn-glycero-3-phosphoethanolamine (n-C18:1) + ATP + Octadecenoate (n-C18:1) -> AMP + Phosphatidylethanolamine (dioctadec-11-enoyl, n-C18:1) + Diphosphate  (cytosol)
   Genes: WP_092319807.1

65. 2-acyl-glycerophospho-glycerol acyltransferase (n-C18:1)
   2-Acyl-sn-glycero-3-phosphoglycerol (n-C18:1) + ATP + Octadecenoate (n-C18:1) -> AMP + Phosphatidylglycerol (dioctadec-11-enoyl, n-C18:1) + Diphosphate  (cytosol)
   Genes: WP_092319807.1

66. Lysophospholipase L2 (2-acylglycerophosphoglycerol, n-C12:0)
   2-Acyl-sn-glycero-3-phosphoglycerol (n-C12:0) + H2O -> Dodecanoate (n-C12:0) + Glycerophosphoglycerol + H+  (cytosol)

67. Glycerophosphodiester phosphodiesterase (Glycerophosphoglycerol), EC 3.1.4.46
   Glycerophosphoglycerol + H2O -> Glycerol + Glycerol 3-phosphate + H+  (cytosol)

68. Lysophospholipase L2 (2-acylglycerophosphoglycerol, n-C14:0)
   2-Acyl-sn-glycero-3-phosphoglycerol (n-C14:0) + H2O -> Glycerophosphoglycerol + H+ + Tetradecanoate (n-C14:0)  (cytosol)

69. Lysophospholipase L2 (2-acylglycerophosphoglycerol, n-C14:1)
   2-Acyl-sn-glycero-3-phosphoglycerol (n-C14:1) + H2O -> Glycerophosphoglycerol + H+ + Tetradecenoate (n-C14:1)  (cytosol)

70. Lysophospholipase L2 (2-acylglycerophosphoglycerol, n-C16:0)
   2-Acyl-sn-glycero-3-phosphoglycerol (n-C16:0) + H2O -> Glycerophosphoglycerol + H+ + Hexadecanoate (n-C16:0)  (cytosol)

71. Lysophospholipase L2 (2-acylglycerophosphoglycerol, n-C16:1)
   2-Acyl-sn-glycero-3-phosphoglycerol (n-C16:1) + H2O -> Glycerophosphoglycerol + H+ + Hexadecenoate (n-C16:1)  (cytosol)

72. Lysophospholipase L2 (2-acylglycerophosphoglycerol, n-C18:0)
   2-Acyl-sn-glycero-3-phosphoglycerol (n-C18:0) + H2O -> Glycerophosphoglycerol + H+ + Octadecanoate (n-C18:0)  (cytosol)

73. Lysophospholipase L2 (2-acylglycerophosphoglycerol, n-C18:1)
   2-Acyl-sn-glycero-3-phosphoglycerol (n-C18:1) + H2O -> Glycerophosphoglycerol + H+ + Octadecenoate (n-C18:1)  (cytosol)

74. Phosphatidylglycerol phosphate phosphatase (periplasm, n-C14:0), EC 3.1.3.27
   H2O + Phosphatidylglycerophosphate (didodecanoyl, n-C12:0) -> Phosphatidylglycerol (didodecanoyl, n-C12:0) + Phosphate  (periplasm)

75. Phospholipase A1 (phosphatidylglycerol, n-C12:0) (periplasm)
   H2O + Phosphatidylglycerol (didodecanoyl, n-C12:0) -> 2-Acyl-sn-glycero-3-phosphoglycerol (n-C12:0) + Dodecanoate (n-C12:0) + H+  (periplasm)

76. Phosphatidylglycerol phosphate phosphatase (periplasm, n-C14:0)
   H2O + Phosphatidylglycerophosphate (ditetradecanoyl, n-C14:0) -> Phosphatidylglycerol (ditetradecanoyl, n-C14:0) + Phosphate  (periplasm)

77. Phospholipase A1 (phosphatidylglycerol, n-C14:0) (periplasm)
   H2O + Phosphatidylglycerol (ditetradecanoyl, n-C14:0) -> 2-Acyl-sn-glycero-3-phosphoglycerol (n-C14:0) + H+ + Tetradecanoate (n-C14:0)  (periplasm)

78. Phosphatidylglycerol phosphate phosphatase (periplasm, n-C14:1)
   H2O + Phosphatidylglycerophosphate (ditetradec-7-enoyl, n-C14:1) -> Phosphatidylglycerol (ditetradec-7-enoyl, n-C14:1) + Phosphate  (periplasm)

79. Phospholipase A1 (phosphatidylglycerol, n-C14:1) (periplasm)
   H2O + Phosphatidylglycerol (ditetradec-7-enoyl, n-C14:1) -> 2-Acyl-sn-glycero-3-phosphoglycerol (n-C14:1) + H+ + Tetradecenoate (n-C14:1)  (periplasm)

80. Phosphatidylglycerol phosphate phosphatase (periplasm, n-C16:0), EC 3.1.3.27
   H2O + Phosphatidylglycerophosphate (dihexadecanoyl, n-C16:0) -> Phosphatidylglycerol (dihexadecanoyl, n-C16:0) + Phosphate  (periplasm)

81. Phospholipase A1 (phosphatidylglycerol, n-C16:0) (periplasm)
   H2O + Phosphatidylglycerol (dihexadecanoyl, n-C16:0) -> 2-Acyl-sn-glycero-3-phosphoglycerol (n-C16:0) + H+ + Hexadecanoate (n-C16:0)  (periplasm)

82. Phosphatidylglycerol phosphate phosphatase (periplasm, n-C16:1), EC 3.1.3.27
   H2O + Phosphatidylglycerophosphate (dihexadec-9-enoyl, n-C16:1) -> Phosphatidylglycerol (dihexadec-9-enoyl, n-C16:1) + Phosphate  (periplasm)

83. Phospholipase A1 (phosphatidylglycerol, n-C16:1) (periplasm)
   H2O + Phosphatidylglycerol (dihexadec-9-enoyl, n-C16:1) -> 2-Acyl-sn-glycero-3-phosphoglycerol (n-C16:1) + H+ + Hexadecenoate (n-C16:1)  (periplasm)

84. Phosphatidylglycerol phosphate phosphatase (periplasm, n-C18:0), EC 3.1.3.27
   H2O + Phosphatidylglycerophosphate (dioctadecanoyl, n-C18:0) -> Phosphatidylglycerol (dioctadecanoyl, n-C18:0) + Phosphate  (periplasm)

85. Phospholipase A1 (phosphatidylglycerol, n-C18:0) (periplasm)
   H2O + Phosphatidylglycerol (dioctadecanoyl, n-C18:0) -> 2-Acyl-sn-glycero-3-phosphoglycerol (n-C18:0) + H+ + Octadecanoate (n-C18:0)  (periplasm)

86. Phosphatidylglycerol phosphate phosphatase (periplasm, n-C18:1), EC 3.1.3.27
   H2O + Phosphatidylglycerophosphate (dioctadec-11-enoyl, n-C18:1) -> Phosphatidylglycerol (dioctadec-11-enoyl, n-C18:1) + Phosphate  (periplasm)

87. Phospholipase A1 (phosphatidylglycerol, n-C18:1) (periplasm)
   H2O + Phosphatidylglycerol (dioctadec-11-enoyl, n-C18:1) -> 2-Acyl-sn-glycero-3-phosphoglycerol (n-C18:1) + H+ + Octadecenoate (n-C18:1)  (periplasm)

88. Phospholipase A1 (phosphatidate, n-C12:0) (periplasm), EC 3.1.1.32
   H2O + 1,2-didodecanoyl-sn-glycerol 3-phosphate -> 2-dodecanoyl-sn-glycerol 3-phosphate + Dodecanoate (n-C12:0)  (periplasm)

89. Phospholipase A1 (phosphatidate, n-C14:0) (periplasm), EC 3.1.1.32
   H2O + 1,2-ditetradecanoyl-sn-glycerol 3-phosphate -> 2-tetradecanoyl-sn-glycerol 3-phosphate + Tetradecanoate (n-C14:0)  (periplasm)

90. Phospholipase A1 (phosphatidate, n-C16:0) (periplasm), EC 3.1.1.32
   H2O + 1,2-dihexadecanoyl-sn-glycerol 3-phosphate -> 2-hexadecanoyl-sn-glycerol 3-phosphate + Hexadecanoate (n-C16:0)  (periplasm)

91. Phospholipase A1 (phosphatidate, n-C16:1) (periplasm)
   H2O + 1,2-dihexadec-9-enoyl-sn-glycerol 3-phosphate -> 2-hexadec-9-enoyl-sn-glycerol 3-phosphate + Hexadecenoate (n-C16:1)  (periplasm)

92. Phospholipase A1 (phosphatidate, n-C18:0) (periplasm), EC 3.1.1.32
   H2O + 1,2-dioctadecanoyl-sn-glycerol 3-phosphate -> 2-octadecanoyl-sn-glycerol 3-phosphate + Octadecanoate (n-C18:0)  (periplasm)

93. Phospholipase A1 (phosphatidate, n-C18:1) (periplasm)
   H2O + 1,2-dioctadec-11-enoyl-sn-glycerol 3-phosphate -> 2-octadec-11-enoyl-sn-glycerol 3-phosphate + Octadecenoate (n-C18:1)  (periplasm)

94. Phospholipase A1 (phosphatidylethanolamine, n-C12:0) (periplasm)
   H2O + Phosphatidylethanolamine (didodecanoyl, n-C12:0) -> 2-Acyl-sn-glycero-3-phosphoethanolamine (n-C12:0) + Dodecanoate (n-C12:0) + H+  (periplasm)

95. Phospholipase A1 (phosphatidylethanolamine, n-C14:0) (periplasm)
   H2O + Phosphatidylethanolamine (ditetradecanoyl, n-C14:0) -> 2-Acyl-sn-glycero-3-phosphoethanolamine (n-C14:0) + H+ + Tetradecanoate (n-C14:0)  (periplasm)

96. Phospholipase A1 (phosphatidylethanolamine, n-C14:1) (periplasm)
   H2O + Phosphatidylethanolamine (ditetradec-7-enoyl, n-C14:1) -> 2-Acyl-sn-glycero-3-phosphoethanolamine (n-C14:1) + H+ + Tetradecenoate (n-C14:1)  (periplasm)

97. Phospholipase A1 (phosphatidylethanolamine, n-C16:0) (periplasm), EC 3.1.1.32
   H2O + Phosphatidylethanolamine (dihexadecanoyl, n-C16:0) -> 2-Acyl-sn-glycero-3-phosphoethanolamine (n-C16:0) + H+ + Hexadecanoate (n-C16:0)  (periplasm)

98. Phospholipase A1 (phosphatidylethanolamine, n-C16:1) (periplasm)
   H2O + Phosphatidylethanolamine (dihexadec-9enoyl, n-C16:1) -> 2-Acyl-sn-glycero-3-phosphoethanolamine (n-C16:1) + H+ + Hexadecenoate (n-C16:1)  (periplasm)

99. Phospholipase A1 (phosphatidylethanolamine, n-C18:0) (periplasm), EC 3.1.1.32
   H2O + Phosphatidylethanolamine (dioctadecanoyl, n-C18:0) -> 2-Acyl-sn-glycero-3-phosphoethanolamine (n-C18:0) + H+ + Octadecanoate (n-C18:0)  (periplasm)

100. Phospholipase A1 (phosphatidylethanolamine, n-C18:1) (periplasm)
   H2O + Phosphatidylethanolamine (dioctadec-11-enoyl, n-C18:1) -> 2-Acyl-sn-glycero-3-phosphoethanolamine (n-C18:1) + H+ + Octadecenoate (n-C18:1)  (periplasm)

Genes: WP_092319807.1, WP_092317829.1, WP_092319967.1, WP_092318349.1, WP_092318758.1, WP_092318949.1, WP_092319277.1, WP_092318881.1

Subsystem: Glycerophospholipid metabolism